Organism: Flavobacterium aciduliphilum. Proteins placed by automatic annotation (unreviewed entries).

Sub-pathway: 2-hydroxy-3-oxobutyl phosphate from D-ribulose 5-phosphate
Step 1 of 1: 3,4-dihydroxy-2-butanone-4-phosphate synthase (EC 4.1.99.12). Genes: ribB (CLV55_11411, A0A328Y7G2)
  D-ribulose 5-phosphate = (2S)-2-hydroxy-3-oxobutyl phosphate + formate + H(+) [RHEA:18457]

Sub-pathway: 5-amino-6-(D-ribitylamino)uracil from GTP
Step 2 of 4: diaminohydroxyphosphoribosylaminopyrimidine deaminase (EC 3.5.4.26); 5-amino-6-(5-phosphoribosylamino)uracil reductase (EC 1.1.1.193). Genes: CLV55_101483 (A0A328YNW4)
  2,5-diamino-6-hydroxy-4-(5-phosphoribosylamino)-pyrimidine + H2O + H(+) = 5-amino-6-(5-phospho-D-ribosylamino)uracil + NH4(+) [RHEA:21868]
  5-amino-6-(5-phospho-D-ribitylamino)uracil + NADP(+) = 5-amino-6-(5-phospho-D-ribosylamino)uracil + NADPH + H(+) [RHEA:17845]

Sub-pathway: riboflavin from 2-hydroxy-3-oxobutyl phosphate and 5-amino-6-(D-ribitylamino)uracil
Step 1 of 2: 6,7-dimethyl-8-ribityllumazine synthase (EC 2.5.1.78). Genes: ribH (CLV55_101269, A0A328YNY7)
  (2S)-2-hydroxy-3-oxobutyl phosphate + 5-amino-6-(D-ribitylamino)uracil = 6,7-dimethyl-8-(1-D-ribityl)lumazine + phosphate + 2 H2O + H(+) [RHEA:26152]

Pathway: riboflavin biosynthesis (cofactor biosynthesis) in Flavobacterium aciduliphilum.
